AGORA2 Staphylococcus epidermidis NIHLM039: Sphingolipid metabolism
Organism: Staphylococcus epidermidis NIHLM039
4 reactions and 5 genes.

- H2O + sphingomyelin betaine => choline phosphate(1-) + N-acylsphingosine + H+ in the cytosol. Sphingomyelin Phosphodiesterase (EC 3.1.4.12), encoded by HMPREF9985_RS01695 or HMPREF9985_RS06130.
- Phosphodimethylethanolamine + S-Adenosyl-L-methionine <=> S-Adenosyl-L-homocysteine + choline phosphate(1-) in the cytosol. S-Adenosyl-L-Methionine:Phosphodimethylethanolamine N-Methyltransferase (EC 2.1.1.103), encoded by cobA.
- N-methylethanolaminium phosphate(1-) + S-Adenosyl-L-methionine <=> Phosphodimethylethanolamine + S-Adenosyl-L-homocysteine + 2 H+ in the cytosol. S-Adenosyl-L-Methionine:Methylethanolamine Phosphate N-Methyltransferase (EC 2.1.1.103), encoded by cobA.
- CMP-2-aminoethylphosphonate + N-acylsphingosine <=> CMP + Ceramide ciliatine + 2 H+ in the cytosol. CMP-2-aminoethylphosphonate: N-Acylsphingosine 2-aminoethylphosphonate transferase, encoded by WP_002499132.1 or WP_002499131.1.

Genes: WP_002499132.1, WP_002499131.1, HMPREF9985_RS01695, HMPREF9985_RS06130, cobA